Menaquinone biosynthesis in Streptomyces eurocidicus

Class: Quinol/quinone metabolism. Proteins placed by automatic annotation (unreviewed entries).

Sub-pathway: menaquinol from 1,4-dihydroxy-2-naphthoate
Step 2 of 2: demethylmenaquinone methyltransferase (EC 2.1.1.163). Genes: menG (AF335_22055, A0A2N8NS16)
  a 2-demethylmenaquinol + S-adenosyl-L-methionine = a menaquinol + S-adenosyl-L-homocysteine + H(+) [RHEA:42640]

Not placed at a step:
Member: futalosine hydrolase (EC 3.2.2.26). Genes: mqnB (AF335_28865, A0A2N8NPS7)
  futalosine + H2O = dehypoxanthine futalosine + hypoxanthine [RHEA:25904]
Member: aminodeoxyfutalosine synthase (EC 2.5.1.120). Genes: mqnE (AF335_21970, A0A2N8NS17)
  3-[(1-carboxyvinyl)-oxy]benzoate + S-adenosyl-L-methionine + H2O = 6-amino-6-deoxyfutalosine + hydrogencarbonate + L-methionine + H(+) [RHEA:33075]
Member: cyclic dehypoxanthinyl futalosine synthase (EC 1.21.98.1). Genes: mqnC (AF335_22040, A0A2N8NS30)
  dehypoxanthine futalosine + S-adenosyl-L-methionine = cyclic dehypoxanthinylfutalosinate + 5'-deoxyadenosine + L-methionine + H(+) [RHEA:33083]
Member: 5,8-dihydroxy-2-naphthoate synthase (EC 4.1.99.29). Genes: mqnD (AF335_28870, A0A2N8NPT5)
  cyclic dehypoxanthinylfutalosinate = 1,4-dihydroxy-6-naphthoate + dihydroxyacetone [RHEA:33087]
Member: chorismate dehydratase (EC 4.2.1.151). Genes: mqnA (AF335_22025, A0A2N8NS11)
  chorismate = 3-[(1-carboxyvinyl)-oxy]benzoate + H2O [RHEA:40051]
